Acetyl-CoA biosynthesis in Pseudodesulfovibrio mercurii

Class: Metabolic intermediate biosynthesis. Proteins placed by automatic annotation (unreviewed entries).

Sub-pathway: acetyl-CoA from acetate
Step 1 of 2: acetate kinase (EC 2.7.2.1). Genes: ackA (DND132_0997, F0JIF8)
  acetate + ATP = acetyl phosphate + ADP [RHEA:11352]
Step 2 of 2: phosphate acetyltransferase (EC 2.3.1.8). Genes: DND132_0996 (F0JIF7), DND132_2867 (F0JJH1)
  acetyl-CoA + phosphate = acetyl phosphate + CoA [RHEA:19521]
